Pathway: Glyoxylate and dicarboxylate metabolism - Limnobaculum zhutongyuii
KEGG pathway prag00630
Organism: Limnobaculum zhutongyuii (Prokaryotes > Bacteria > Enterobacteria > Limnobaculum)
Projected from a reference pathway through KEGG orthologs, so not all of it need apply to this organism.
Class: Metabolism > Carbohydrate metabolism

Glyoxylate cycle (module M00012, partly present):
1) Acetyl-CoA + Oxaloacetate <=> Citrate. Citrate + CoA <=> Acetyl-CoA + H2O + Oxaloacetate (R00351, EC 2.3.3.1). Catalysed by citrate synthase: EKN56_10695.
2) Citrate <=> cis-Aconitate. Citrate <=> cis-Aconitate + H2O (R01325, EC 4.2.1.3). Catalysed by aconitate hydratase: acnA (EKN56_15335); aconitate hydratase 2 / 2-methylisocitrate dehydratase: acnB (EKN56_13530).
3) cis-Aconitate <=> Isocitrate. Isocitrate <=> cis-Aconitate + H2O (R01900, EC 4.2.1.3). Catalysed by aconitate hydratase: acnA; aconitate hydratase 2 / 2-methylisocitrate dehydratase: acnB.
4) Isocitrate => Glyoxylate. Reaction R00479. No gene is listed for this step.
5) Acetyl-CoA + Glyoxylate => (S)-Malate. Reaction R00472 or R00473 then R10612. No gene is listed for this step.
6) (S)-Malate <=> Oxaloacetate. (S)-Malate + NAD+ <=> Oxaloacetate + NADH + H+ (R00342, EC 1.1.1.37). Catalysed by malate dehydrogenase: EKN56_01840.

Further reactions:
Acetyl-CoA => Acetoacetyl-CoA. 2 Acetyl-CoA <=> CoA + Acetoacetyl-CoA (R00238, EC 2.3.1.9). Catalysed by acetyl-CoA C-acetyltransferase: EKN56_15035, EKN56_18045, EKN56_01460.
2-Phosphoglycolate => Glycolate. 2-Phosphoglycolate + H2O <=> Glycolate + Orthophosphate (R01334, EC 3.1.3.18). Catalysed by phosphoglycolate phosphatase: EKN56_18780.
Hydrogen peroxide => Oxygen. 2 Hydrogen peroxide <=> Oxygen + 2 H2O (R00009, EC 1.11.1.6). Catalysed by catalase: EKN56_05620.
Glycine => L-Serine. 5,10-Methylenetetrahydrofolate + Glycine + H2O <=> Tetrahydrofolate + L-Serine (R00945, EC 2.1.2.1). Catalysed by glycine hydroxymethyltransferase: EKN56_17720.
Hydroxypyruvate => D-Glycerate. D-Glycerate + NAD+ <=> Hydroxypyruvate + NADH + H+ (R01388, EC 1.1.1.29, 1.1.1.81). Catalysed by glycerate dehydrogenase: EKN56_02210; glyoxylate/hydroxypyruvate/2-ketogluconate reductase: ghrB (EKN56_00295), ghrB (EKN56_00480); glyoxylate/hydroxypyruvate reductase: EKN56_09355.
Hydroxypyruvate => D-Glycerate. D-Glycerate + NADP+ <=> Hydroxypyruvate + NADPH + H+ (R01392, EC 1.1.1.79, 1.1.1.81). Catalysed by glyoxylate/hydroxypyruvate/2-ketogluconate reductase: ghrB; glyoxylate/hydroxypyruvate reductase: EKN56_09355.
Glycine => Ammonia. Glycine + Tetrahydrofolate + NAD+ <=> 5,10-Methylenetetrahydrofolate + Ammonia + CO2 + NADH + H+ (R01221, EC 1.4.1.27). Catalysed by glycine cleavage system P protein (glycine dehydrogenase): gcvP (EKN56_02890); dihydrolipoyl dehydrogenase: lpdA (EKN56_13765), EKN56_00760; glycine cleavage system T protein (aminomethyltransferase): gcvT (EKN56_02880); glycine cleavage system H protein: EKN56_11855, gcvH (EKN56_02885).
Formate <=> CO2. Formate + NAD+ <=> H+ + CO2 + NADH (R00519, EC 1.17.1.9). Catalysed by formate dehydrogenase major subunit: fdnG (EKN56_19990), EKN56_03605.
Glycolate <=> Glyoxylate. Glycolate + NADP+ <=> Glyoxylate + NADPH + H+ (R00465, EC 1.1.1.79). Catalysed by glyoxylate/hydroxypyruvate/2-ketogluconate reductase: ghrB; glyoxylate/hydroxypyruvate reductase: EKN56_09355.
Glycolate <=> Glyoxylate. Glycolate + NAD+ <=> Glyoxylate + NADH + H+ (R00717, EC 1.1.1.29). Catalysed by glycerate dehydrogenase: EKN56_02210.
L-Glutamate => L-Glutamine. ATP + L-Glutamate + Ammonia <=> ADP + Orthophosphate + L-Glutamine (R00253, EC 6.3.1.2). Catalysed by glutamine synthetase: EKN56_00385.
D-Glycerate <=> 2-Hydroxy-3-oxopropanoate. D-Glycerate + NAD+ <=> 2-Hydroxy-3-oxopropanoate + NADH + H+ (R01745, EC 1.1.1.60). Catalysed by 2-hydroxy-3-oxopropionate reductase: EKN56_13425.
D-Glycerate <=> 2-Hydroxy-3-oxopropanoate. D-Glycerate + NADP+ <=> 2-Hydroxy-3-oxopropanoate + NADPH + H+ (R01747, EC 1.1.1.60). Catalysed by 2-hydroxy-3-oxopropionate reductase: EKN56_13425.
D-Glycerate => 2-Phospho-D-glycerate. D-Glycerate + ATP <=> 2-Phospho-D-glycerate + ADP (R08572, EC 2.7.1.165). Catalysed by glycerate 2-kinase: EKN56_13420, EKN56_08200.
Acetate => Acetyl-CoA. ATP + Acetate + CoA <=> AMP + Diphosphate + Acetyl-CoA (R00235, EC 6.2.1.1). Catalysed by acetyl-CoA synthetase: acs (EKN56_01230).
(R,R)-Tartaric acid <=> Oxaloacetate. (R,R)-Tartaric acid <=> Oxaloacetate + H2O (R00339, EC 4.2.1.32). Catalysed by L(+)-tartrate dehydratase beta subunit: EKN56_19905.
4-Hydroxy-2-oxoglutarate <=> Pyruvate + Glyoxylate (R00470, EC 4.1.3.42). Catalysed by 2-dehydro-3-deoxyphosphogluconate aldolase / (4S)-4-hydroxy-2-oxoglutarate aldolase: EKN56_08850.
N-Formylderivatives => Formate. 10-Formyltetrahydrofolate + H2O <=> Formate + Tetrahydrofolate (R00944, EC 3.5.1.10). Catalysed by formyltetrahydrofolate deformylase: purU (EKN56_04835).
meso-Tartaric acid <=> 2-Hydroxy-3-oxosuccinate. meso-Tartaric acid + NAD+ <=> 2-Hydroxy-3-oxosuccinate + NADH + H+ (R02545, EC 1.1.1.93). Catalysed by tartrate dehydrogenase/decarboxylase / D-malate dehydrogenase: EKN56_00160.
(R,R)-Tartaric acid <=> 2-Hydroxy-3-oxosuccinate. (R,R)-Tartaric acid + NAD+ <=> 2-Hydroxy-3-oxosuccinate + NADH + H+ (R06180, EC 1.1.1.93). Catalysed by tartrate dehydrogenase/decarboxylase / D-malate dehydrogenase: EKN56_00160.

Modules complete in this genome:
Glycine cleavage system (M00621)
